Pathway: Phosphonate and phosphinate metabolism - Amaranthus tricolor (tampala)
KEGG pathway atri00440
Organism: Amaranthus tricolor (tampala) (Eukaryotes > Plants > Eudicots > Amaranth family)
The steps and any description are KEGG's general ones. This genome's genes are matched to them by orthology.
Class: Metabolism > Metabolism of other amino acids

Natural products containing carbon-phosphorous bonds, so-called C-P compounds, are derivatives of phosphonate and phosphinate with substitution of alkyl group for hydrogen of phosphorus-hydrogen bonds. C-P compounds have been found in many organisms, but only protists and bacteria, mostly Actinobacteria, have biosynthetic capacity. A common reaction in the biosynthetic pathway is C-P bond forming reaction from phosphoenolpyruvate (PEP) to phosphonopyruvate (PnPy) catalyzed by PEP phosphomutase. 2-Aminoethylphosphonate (AEP) is the most abundant C-P compound in the natural world. AEP derivatives include phosphonoprotein, phosphonoglycan, and phosphonolipid. Other known C-P compounds are bioactive substances used in medicine (antibiotics) and agriculture (herbicide) such as fosfomycin, FR-33289, rhizocticin, and bialaphos.

Reactions:
  2-Aminoethylphosphonate => CMP-2-aminoethylphosphonate. CTP + 2-Aminoethylphosphonate <=> Diphosphate + CMP-2-aminoethylphosphonate (R04247, EC 2.7.7.14). Catalysed by ethanolamine-phosphate cytidylyltransferase: 130824469, 130826765.
  CMP-2-aminoethylphosphonate => Diacylglyceryl-2-aminoethylphosphonate. CMP-2-aminoethylphosphonate + 1,2-Diacyl-sn-glycerol <=> CMP + Diacylglyceryl-2-aminoethylphosphonate (R04920, EC 2.7.8.1). Catalysed by ethanolaminephosphotransferase: 130821386.
  N-Trimethyl-2-aminoethylphosphonate => CMP-N-trimethyl-2-aminoethylphosphonate. CTP + N-Trimethyl-2-aminoethylphosphonate <=> Diphosphate + CMP-N-trimethyl-2-aminoethylphosphonate (R02590, EC 2.7.7.15). Catalysed by choline-phosphate cytidylyltransferase: 130820200.
